Tetrahydrofolate interconversion in Colletotrichum simmondsii

Class: One-carbon metabolism. Proteins placed by automatic annotation (unreviewed entries).

Member: glycine hydroxymethyltransferase (EC 2.1.2.1). Genes: CSIM01_06522 (A0A135TGG1), CSIM01_07321 (A0A135TPD8)
  (6R)-5,10-methylene-5,6,7,8-tetrahydrofolate + glycine + H2O = (6S)-5,6,7,8-tetrahydrofolate + L-serine [RHEA:15481]
Member: formate--tetrahydrofolate ligase (EC 6.3.4.3). Genes: CSIM01_06574 (A0A135SVK4)
  (6S)-5,6,7,8-tetrahydrofolate + formate + ATP = (6R)-10-formyltetrahydrofolate + ADP + phosphate [RHEA:20221]
Other members. Genes: CSIM01_06499 (A0A135TGG9), CSIM01_10523 (A0A135TP13)
